One subsystem of 753.27 (emmamglass/Bacterial_Pathogens_GENRE_Database), a genome-scale metabolic model of Pasteurella canis: 9 reactions and 14 genes.
The model file names no subsystems; reactions are grouped by the subsystem or pathway that their identifiers have in BiGG, VMH, KEGG or MetaCyc, so a group may be only a fragment of its pathway.
The model names genes by KEGG entries, such as srg:XF24_00487. These are probably homologs, not this organism's own genes.

1. Glyoxalase Ii, EC 3.1.2.6
   (R)-S-Lactoylglutathione + H2O ⇌ GSH + H+ + D-Lactate  (cytosol)
   Genes: pdag:4362423_01030 or pdag:4362423_00927 or srg:XF24_00487

2. (R)-S-Lactoylglutathione methylglyoxal-lyase (isomerizing), EC 4.4.1.5
   (R)-S-Lactoylglutathione ⇌ GSH + 2-Oxopropanal  (cytosol)
   Genes: gli:GLN3_00090 or pdag:4362423_01308

3. Acylphosphatase, EC 3.6.1.7
   H2O + Acetylphosphate → Phosphate + Acetate + H+  (cytosol)
   Genes: pmul:DR93_1171

4. Malate Dehydrogenase (Oxaloacetate Decarboxylating) (Nadp+), EC 1.1.1.40
   L-Malate + NADP ⇌ NADPH + CO2 + Pyruvate  (cytosol)
   Genes: pmu:PM0002

5. NTP:pyruvate O2-phosphotransferase, EC 2.7.1.40
   NTP + Pyruvate ⇌ NDP + Phosphoenolpyruvate + H+  (cytosol)
   Genes: pdag:4362423_00790

6. Phosphoenolpyruvate Carboxylase, EC 4.1.1.31
   H2O + CO2 + Phosphoenolpyruvate ⇌ Phosphate + Oxaloacetate + H+  (cytosol)
   Genes: pmu:PM0546

7. Oxaloacetate Carboxy-Lyase (Pyruvate-Forming), EC 1.1.1.38, 1.1.1.40, 4.1.1.112
   Oxaloacetate + H+ → CO2 + Pyruvate  (cytosol)
   Genes: pmu:PM1421 or pmu:PM1422

8. Pyruvate Formate Lyase, EC 2.3.1.54
   CoA + Pyruvate ⇌ Acetyl-CoA + Formate  (cytosol)
   Genes: bhud:A6A11_07110 or pdag:4362423_00369

9. L-Lactate Dehydrogenase (Ferricytochrome), EC 1.1.2.3
   L-Lactate + 2 Cytochrome c3+ ⇌ Pyruvate + 2 H+ + 2 Cytochrome c2+  (cytosol)
   Genes: spiu:SPICUR_03650

Genes: pdag:4362423_01030, pdag:4362423_00927, srg:XF24_00487, pmul:DR93_1171, pdag:4362423_00790, gli:GLN3_00090, pdag:4362423_01308, pmu:PM0546, pmu:PM0002, pmu:PM1421, pmu:PM1422, bhud:A6A11_07110, pdag:4362423_00369, spiu:SPICUR_03650

Subsystem: Pyruvate metabolism